A KEGG organism pathway
Organism: Heterobasidion irregulare (Eukaryotes > Fungi > Basidiomycetes > Agaricomycetes)
The steps and any description are KEGG's general ones. This genome's genes are matched to them by orthology.
Only part of this genome's gene assignments is listed here.

Interactions and regulation (reference wiring, genes placed by orthology):
HETIRDRAFT_122682 [HRAD1] binds HETIRDRAFT_308672 [HRAD17].
HETIRDRAFT_173338 [MCM1] binds HETIRDRAFT_169178 [YOX1].
HETIRDRAFT_478021 [SWI6] represses expression of HETIRDRAFT_169178 [YOX1].
HETIRDRAFT_441743 [RBX1] inhibits HETIRDRAFT_321333 [CDC6] by ubiquitination.
HETIRDRAFT_321333 [CDC6] binds HETIRDRAFT_235897 [ORC1] group (HETIRDRAFT_235897 [ORC1], HETIRDRAFT_418054 [ORC2], HETIRDRAFT_446302 [ORC3], HETIRDRAFT_48547 [ORC4], HETIRDRAFT_423004 [ORC5]).
HETIRDRAFT_235897 [ORC1] group binds HETIRDRAFT_431874 [MCM5] group (HETIRDRAFT_431874 [MCM5], HETIRDRAFT_380369 [MCM7], HETIRDRAFT_156569 [MCM4], HETIRDRAFT_384857 [MCM2], HETIRDRAFT_424354 [MCM3], HETIRDRAFT_415885 [MCM6]).
HETIRDRAFT_54628 [BUB1] activates HETIRDRAFT_477611 [CDC20] by phosphorylation.
HETIRDRAFT_477611 [CDC20] activates HETIRDRAFT_477611 [CDC20].
HETIRDRAFT_477611 [CDC20] inhibits HETIRDRAFT_477611 [CDC20].
HETIRDRAFT_389583 [CDC28] activates HETIRDRAFT_478021 [SWI6] by phosphorylation.
HETIRDRAFT_389583 [CDC28] acts indirectly on HETIRDRAFT_378853 [PHO85].
HETIRDRAFT_389583 [CDC28] activates HETIRDRAFT_478021 [SWI6] by phosphorylation.
HETIRDRAFT_389583 [CDC28] activates HETIRDRAFT_321333 [CDC6] by phosphorylation.
HETIRDRAFT_154545 [MIH1] activates HETIRDRAFT_389583 [CDC28] by dephosphorylation.
HETIRDRAFT_310882 [CDC45] binds HETIRDRAFT_431874 [MCM5] group.
The complex of HETIRDRAFT_476839 [DBF4] + HETIRDRAFT_48586 [CDC7] activates HETIRDRAFT_431874 [MCM5] group by phosphorylation.
HETIRDRAFT_441743 [RBX1] inhibits HETIRDRAFT_459328 [SWE1] by ubiquitination.
HETIRDRAFT_459328 [SWE1] inhibits HETIRDRAFT_389583 [CDC28] by phosphorylation.
HETIRDRAFT_417080 [PRMT5] inhibits HETIRDRAFT_459328 [SWE1] by phosphorylation.
HETIRDRAFT_157315 [CDC5] inhibits HETIRDRAFT_459328 [SWE1] by phosphorylation.
HETIRDRAFT_444136 [MOB1] activates HETIRDRAFT_381977 [CDC14] by phosphorylation.

Genes:
HETIRDRAFT_54628: hypothetical protein [K02178; EC 2.7.11.1]
HETIRDRAFT_431874: hypothetical protein [K02209; EC 5.6.2.3]
HETIRDRAFT_380369: hypothetical protein [K02210; EC 5.6.2.3]
HETIRDRAFT_156569: hypothetical protein [K02212; EC 5.6.2.3]
HETIRDRAFT_321333: hypothetical protein [K02213]
HETIRDRAFT_48586: hypothetical protein [K02214; EC 2.7.11.1]
HETIRDRAFT_331300: hypothetical protein [K02216; EC 2.7.11.1]
HETIRDRAFT_476839: hypothetical protein [K02309]
HETIRDRAFT_417080: hypothetical protein [K02516; EC 2.1.1.320]
HETIRDRAFT_384857: hypothetical protein [K02540; EC 5.6.2.3]
HETIRDRAFT_424354: hypothetical protein [K02541; EC 5.6.2.3]
HETIRDRAFT_415885: hypothetical protein [K02542; EC 5.6.2.3]
HETIRDRAFT_154545: hypothetical protein [K02555; EC 3.1.3.48]
HETIRDRAFT_235897: hypothetical protein [K02603]
HETIRDRAFT_418054: hypothetical protein [K02604]
HETIRDRAFT_446302: hypothetical protein [K02605]
HETIRDRAFT_48547: hypothetical protein [K02606]
HETIRDRAFT_423004: hypothetical protein [K02607]
HETIRDRAFT_122682: hypothetical protein [K02830; EC 3.1.11.2]
HETIRDRAFT_320067: hypothetical protein [K02831; EC 2.7.11.-]
HETIRDRAFT_459328: hypothetical protein [K03114; EC 2.7.11.1]
HETIRDRAFT_477611: hypothetical protein [K03363]
HETIRDRAFT_469075: hypothetical protein [K03456]
HETIRDRAFT_441743: hypothetical protein [K03868; EC 2.3.2.32]
HETIRDRAFT_148775: mitogen-activated protein kinase-like protein [K04371; EC 2.7.11.24]
HETIRDRAFT_59364: mitogen-activated protein kinase-like protein [K04371; EC 2.7.11.24]
HETIRDRAFT_67530: mitogen-activated protein kinase-like protein [K04371; EC 2.7.11.24]
HETIRDRAFT_439708: hypothetical protein [K04382; EC 3.1.3.16]
HETIRDRAFT_389583: hypothetical protein [K04563; EC 2.7.11.22]
HETIRDRAFT_310882: hypothetical protein [K06628]
HETIRDRAFT_381977: hypothetical protein [K06639; EC 3.1.3.16, 3.1.3.48]
HETIRDRAFT_478021: hypothetical protein [K06648]
HETIRDRAFT_378853: hypothetical protein [K06655; EC 2.7.11.22]
HETIRDRAFT_157315: hypothetical protein [K06660; EC 2.7.11.21]
HETIRDRAFT_308672: hypothetical protein [K06662]
HETIRDRAFT_246092: hypothetical protein [K06665]
HETIRDRAFT_454242: hypothetical protein [K06666]
HETIRDRAFT_45139: hypothetical protein [K06672]
HETIRDRAFT_328115: hypothetical protein [K06674]
HETIRDRAFT_155984: hypothetical protein [K06676]
HETIRDRAFT_444136: hypothetical protein [K06685]
HETIRDRAFT_125200: hypothetical protein [K08866; EC 2.7.12.1]
HETIRDRAFT_170415: hypothetical protein [K09173]
HETIRDRAFT_169178: hypothetical protein [K12411]
HETIRDRAFT_173338: hypothetical protein [K12412]
HETIRDRAFT_379660: hypothetical protein [K18669; EC 2.7.12.1]

Name of this pathway: Cell cycle - yeast - Heterobasidion irregulare
KEGG pathway hir04111
Class: Cellular Processes > Cell growth and death

Mitotic cell cycle progression is accomplished through a reproducible sequence of events, DNA replication (S phase) and mitosis (M phase) separated temporally by gaps (G1 and G2 phases). G1, S, and G2 phases are collectively known as interphase. In yeast Cdc28 is the catalytic subunit of the cyclin-dependent kinase (CDK). At G1 phase Cdc28 associates with G1-cyclins Cln1 to Cln3, while B-type cyclins Clb1 to Clb6 regulate Cdc28 during S, G2, and M phases. Cln3/Cdc28 activity is required for cells to pass through 'start', the commitment point in G1. When Cln3/Cdc28 accumulates more than a certain threshold, SBF (Swi4/Swi6) and MBF (Mbp1/Swi6) are activated, promoting transcription of Cln1, Cln2, and other genes required for S-phase progression. Cln1 and Cln2 interacting with Cdc28 promote activation of B-type cyclin associated CDK, which drives DNA replication and entry into mitosis. Specifically, Cdc28 association with Clb2 and Clb1 promotes entry into mitosis. Cells suffering from DNA damage, spindle misorientation, or spindle assembly defect do not undergo the metaphase-anaphase transition for chromosome segregation and fail to exit from mitosis. The spindle assembly checkpoint activates Mad2, which in turn prevents chromosome segregation by inhibiting degradation of the securin Pds1. Moreover, Pds1 is phosphorylated and stabilized in response to DNA damage in a Chk1-dependent manner. The spindle checkpoint is also involved in the Cdc14 release from the nucleolus. Cdc14 dephosphorylates Swi5, Sic1, and Cdh1, leading to inhibition of Cdc28 and degradation of cyclin required for mitotic exit.
